# Coenzyme metabolism > molybdenum cofactor biosynthesis > precursor Z biosynthesis > accessory protein (CNX3)

Organism: Avicennia marina
Source: MapMan bin assignment (PLAZA 5.0)

Genes assigned to this bin (1):
- MSTRG.17349

Identifier: 7.1.1.2
Parent bin: Coenzyme metabolism > molybdenum cofactor biosynthesis > precursor Z biosynthesis
